Depyrimidination

Organism: Sus scrofa
Source: Reactome R-SSC-73928; GO: depyrimidination (GO:0045008)

Inferred computationally, by protein orthology, from the curated human pathway; names of forms and residue numbers follow that pathway's proteins.

Part of: Base-Excision Repair, AP Site Formation
Child pathways:
- Recognition and association of DNA glycosylase with site containing an affected pyrimidine (followed by: Cleavage of the damaged pyrimidine)
- Cleavage of the damaged pyrimidine

Evidence (PubMed): 10583946

Participating genes (sub-pathways included) (7): MBD4, NEIL1, NEIL2, NTHL1, SMUG1, TDG, UNG